phaeogem Fistulifera solaris: phosphatidate biosynthesis (yeast)
Organism: Fistulifera solaris
5 reactions and 46 genes.

reaction | equation | compartment | EC | gene rule | PMID
1.1.1.8-RXN: glycerol-3-phosphate dehydrogenase (NAD+) | glycerone phosphate + NADH + H+ => NAD+ + sn-glycerol 3-phosphate | cytosol | - | (FisN_10Lh296 and FisN_10Hh296) or (FisN_11Hh132 and FisN_11Lh132) or (FisN_30Lh026 and FisN_30Hh026) | -
RXN-15045: glycerol-3-phosphate O-acyltransferase | oleoyl-CoA + sn-glycerol 3-phosphate => 1-oleoyl-sn-glycerol 3-phosphate + CoA | cytosol | - | (FisN_15Hh305 and FisN_15Lh305) or (FisN_15Hh333 and FisN_15Lh333) or (FisN_5Hh348 and FisN_5Lh348) | -
RXN-15043: 1-acyl-sn-glycerol-3-phosphate acyltransferase | oleoyl-CoA + 1-oleoyl-sn-glycerol 3-phosphate => bisoleoyl phosphatidate + CoA | cytosol | - | (FisN_3Hh432 and FisN_3Lh432) or (FisN_9Hu149 and FisN_9Lu163) or (FisN_4Hh586 and FisN_4Lh586) or (FisN_7Hh319 and FisN_7Lh319) or (FisN_11Lh341 and FisN_11Hh341) or (FisN_6Hu132) or (FisN_34Lh045 and FisN_34Hh045 and FisN_4Hh411 and FisN_4Lh411) or (FisN_24Hh037 and FisN_24Lh037) or (FisN_26Lh016 and FisN_26Hh016) or (FisN_10Hu075) or (FisN_21Hh198 and FisN_21Lh198) or (FisN_9Hh070 and FisN_9Hh069 and FisN_9Lh070 and FisN_9Lh069) | -
RXN-15044: glycerol-3-phosphate O-acyltransferase / dihydroxyacetone phosphate acyltransferase | glycerone phosphate + oleoyl-CoA => 1-oleoyl-2-lyso-glycerone phosphate + CoA | cytosol | - | (FisN_15Hh333 and FisN_15Lh333) or (FisN_6Hh252 and FisN_6Lh252) or (FisN_19Hh030 and FisN_19Lh030) or (FisN_7Lh159) | -
RXN-15046: 1-acylglycerone phosphate reductase | 1-oleoyl-2-lyso-glycerone phosphate + NADPH + H+ => 1-oleoyl-sn-glycerol 3-phosphate + NADP+ | cytosol | - | (FisN_10Lh111 and FisN_10Hh111) or (FisN_1Hh655) | -

Genes: FisN_10Lh296, FisN_10Hh296, FisN_11Hh132, FisN_11Lh132, FisN_30Lh026, FisN_30Hh026, FisN_3Hh432, FisN_3Lh432, FisN_9Hu149, FisN_9Lu163, FisN_4Hh586, FisN_4Lh586, FisN_7Hh319, FisN_7Lh319, FisN_11Lh341, FisN_11Hh341, FisN_6Hu132, FisN_34Lh045, FisN_34Hh045, FisN_4Hh411, FisN_4Lh411, FisN_24Hh037, FisN_24Lh037, FisN_26Lh016, FisN_26Hh016, FisN_10Hu075, FisN_21Hh198, FisN_21Lh198, FisN_9Hh070, FisN_9Hh069, FisN_9Lh070, FisN_9Lh069, FisN_15Hh333, FisN_15Lh333, FisN_6Hh252, FisN_6Lh252, FisN_19Hh030, FisN_19Lh030, FisN_7Lh159, FisN_15Hh305, FisN_15Lh305, FisN_5Hh348, FisN_5Lh348, FisN_10Lh111, FisN_10Hh111, FisN_1Hh655